# RNA biosynthesis > RNA polymerase II-dependent transcription > transcription initiation > TFIIh basal transcription factor complex > CAK kinase module

Organism: Zoysia japonica ssp. nagirizaki
Source: MapMan bin assignment (PLAZA 5.0)

RNA biosynthesis > RNA polymerase II-dependent transcription > transcription initiation > TFIIh basal transcription factor complex > CAK kinase module > cyclin-dependent kinase component (1):
Zjn_sc00012.1.g10000.1.sm.mkhc

RNA biosynthesis > RNA polymerase II-dependent transcription > transcription initiation > TFIIh basal transcription factor complex > CAK kinase module > scaffolding component TFB3 (2):
- Zjn_sc00049.1.g01580.1.sm.mkhc
- Zjn_sc00004.1.g02580.1.am.mkhc

Identifier: 15.3.3.5.2
Parent bin: RNA biosynthesis > RNA polymerase II-dependent transcription > transcription initiation > TFIIh basal transcription factor complex
Child terms with annotated genes: RNA biosynthesis > RNA polymerase II-dependent transcription > transcription initiation > TFIIh basal transcription factor complex > CAK kinase module > cyclin-dependent kinase component (1); RNA biosynthesis > RNA polymerase II-dependent transcription > transcription initiation > TFIIh basal transcription factor complex > CAK kinase module > scaffolding component TFB3 (2)
